Organism: Cellulomonas hominis. Proteins placed by automatic annotation (unreviewed entries).

Sub-pathway: chorismate from D-erythrose 4-phosphate and phosphoenolpyruvate
Step 1 of 7: 3-deoxy-7-phosphoheptulonate synthase (EC 2.5.1.54). Genes: CHO01_38310 (A0A511FHH7)
  D-erythrose 4-phosphate + phosphoenolpyruvate + H2O = 7-phospho-2-dehydro-3-deoxy-D-arabino-heptonate + phosphate [RHEA:14717]
Step 2 of 7: 3-dehydroquinate synthase (EC 4.2.3.4). Genes: aroB (CHO01_01480, A0A511F6X0)
  7-phospho-2-dehydro-3-deoxy-D-arabino-heptonate = 3-dehydroquinate + phosphate [RHEA:21968]
Step 3 of 7: 3-dehydroquinate dehydratase (EC 4.2.1.10). Genes: aroD (CHO01_13440, A0A511FEH4)
  3-dehydroquinate = 3-dehydroshikimate + H2O [RHEA:21096]
Step 5 of 7: shikimate kinase (EC 2.7.1.71). Genes: aroK (CHO01_01470, A0A511F6X6), aroK (CHO01_13450, A0A511FAD0)
  shikimate + ATP = 3-phosphoshikimate + ADP + H(+) [RHEA:13121]
Step 6 of 7: 3-phosphoshikimate 1-carboxyvinyltransferase (EC 2.5.1.19). Genes: aroA1 (CHO01_02350, A0A511F763)
  3-phosphoshikimate + phosphoenolpyruvate = 5-O-(1-carboxyvinyl)-3-phosphoshikimate + phosphate [RHEA:21256]
Step 7 of 7: chorismate synthase (EC 4.2.3.5). Genes: aroC (CHO01_01460, A0A511F701)
  5-O-(1-carboxyvinyl)-3-phosphoshikimate = chorismate + phosphate [RHEA:21020]

Pathway: chorismate biosynthesis (metabolic intermediate biosynthesis) in Cellulomonas hominis.
